EMBL GEMs Pluralibacter gergoviae FB2: Threonine and Lysine Metabolism
Organism: Pluralibacter gergoviae FB2
15 reactions and 26 genes.
The model file names no subsystems; reactions are grouped by the subsystem or pathway that their identifiers have in BiGG, VMH, KEGG or MetaCyc, so a group may be only a fragment of its pathway.

1. Aspartate kinase, EC 2.7.2.4
   L-Aspartate + ATP <-> 4-Phospho-L-aspartate + ADP  (cytosol)
   Genes: WP_043081526.1 or WP_043081640.1 or WP_043086099.1

2. Aspartate-semialdehyde dehydrogenase, EC 1.2.1.11
   L-Aspartate 4-semialdehyde + NADP+ + Phosphate <-> 4-Phospho-L-aspartate + H+ + NADPH  (cytosol)
   Genes: asd or WP_043082664.1

3. L-allo-threonine dehydrogenase, EC 1.1.1.381
   L-Allo-threonine + NADP+ <-> L-2-Amino-3-oxobutanoate + H+ + NADPH  (cytosol)
   Genes: WP_043081824.1 or ydfG

4. Homoserine dehydrogenase (NADPH), EC 1.1.1.3
   L-Homoserine + NADP+ <-> L-Aspartate 4-semialdehyde + H+ + NADPH  (cytosol)
   Genes: WP_043081526.1 or WP_043086099.1

5. Dihydrodipicolinate synthase
   L-Aspartate 4-semialdehyde + Pyruvate -> 2,3-Dihydrodipicolinate + H+ + 2 H2O  (cytosol)
   Genes: WP_043080681.1 or WP_043081050.1 or WP_043081359.1 or dapA or WP_043086215.1

6. Dihydrodipicolinate reductase (NADPH), EC 1.3.1.26
   2,3-Dihydrodipicolinate + H+ + NADPH -> NADP+ + 2,3,4,5-Tetrahydrodipicolinate  (cytosol)
   Genes: WP_043086059.1

7. Tetrahydrodipicolinate succinylase, EC 2.3.1.117
   H2O + Succinyl-CoA + 2,3,4,5-Tetrahydrodipicolinate -> CoA + N-Succinyl-2-L-amino-6-oxoheptanedioate  (cytosol)
   Genes: dapD

8. Succinyldiaminopimelate transaminase, EC 2.6.1.17
   2-Oxoglutarate + N-Succinyl-LL-2,6-diaminoheptanedioate <-> L-Glutamate + N-Succinyl-2-L-amino-6-oxoheptanedioate  (cytosol)
   Genes: argD or WP_043083966.1 or WP_052097981.1

9. Homoserine kinase, EC 2.7.1.39
   ATP + L-Homoserine -> ADP + H+ + O-Phospho-L-homoserine  (cytosol)
   Genes: WP_043086097.1

10. Threonine synthase, EC 4.2.3.1
   H2O + O-Phospho-L-homoserine -> Phosphate + L-Threonine  (cytosol)
   Genes: WP_043086095.1

11. Phospho-L-threonine phosphatase (periplasmic), EC 3.1.3
   H2O + L-Threonine O-3-phosphate -> Phosphate + L-Threonine  (periplasm)
   Genes: WP_043086353.1

12. Succinyl-diaminopimelate desuccinylase, EC 3.5.1.18
   H2O + N-Succinyl-LL-2,6-diaminoheptanedioate -> LL-2,6-Diaminoheptanedioate + Succinate  (cytosol)
   Genes: dapE or WP_043083176.1

13. Diaminopimelate epimerase, EC 5.1.1.7
   LL-2,6-Diaminoheptanedioate <-> Meso-2,6-Diaminoheptanedioate  (cytosol)
   Genes: dapF

14. Diaminopimelate decarboxylase, EC 4.1.1.20
   Meso-2,6-Diaminoheptanedioate + H+ -> CO2 + L-Lysine  (cytosol)
   Genes: WP_043082171.1

15. Lysine decarboxylase, EC 4.1.1.18
   H+ + L-Lysine -> 1,5-Diaminopentane + CO2  (cytosol)
   Genes: WP_043082011.1 or A8H26_RS23510

Genes: asd, WP_043082664.1, WP_043081526.1, WP_043081640.1, WP_043086099.1, WP_043081824.1, ydfG, WP_043082171.1, dapF, WP_043086059.1, WP_043080681.1, WP_043081050.1, WP_043081359.1, dapA, WP_043086215.1, WP_043086097.1, WP_043082011.1, A8H26_RS23510, WP_043086353.1, dapE, WP_043083176.1, argD, WP_043083966.1, WP_052097981.1, dapD, WP_043086095.1